A KEGG organism pathway
Organism: Sphaerobacter thermophilus (Prokaryotes > Bacteria > Thermomicrobiota > Sphaerobacter)
Projected from a reference pathway through KEGG orthologs, so not all of it need apply to this organism.

Reaction sequence 1 (genes listed for only part of it):
(1) D-Glucose 1-phosphate => ADP-glucose. ATP + D-Glucose 1-phosphate <=> Diphosphate + ADP-glucose (R00948, EC 2.7.7.27). Catalysed by glucose-1-phosphate adenylyltransferase: Sthe_1838.
(2) ADP-glucose => Amylose. Reaction R02421. No gene is listed for this step.
(3) Amylose <=> Starch (R02110, EC 2.4.1.18). Catalysed by 1,4-alpha-glucan branching enzyme: Sthe_1091.
(4) Starch => Maltodextrin. Starch + n H2O <=> (n+1) Maltodextrin (R11261, EC 3.2.1.68). Catalysed by isoamylase: Sthe_2691.
(5) Maltodextrin <=> 1-alpha-D-[(1->4)-alpha-D-Glucosyl](n-1)-alpha-D-glucopyranoside (R01824, EC 5.4.99.15). Catalysed by (1->4)-alpha-D-glucan 1-alpha-D-glucosylmutase: Sthe_1089.
(6) 1-alpha-D-[(1->4)-alpha-D-Glucosyl](n-1)-alpha-D-glucopyranoside => alpha,alpha-Trehalose. 1-alpha-D-[(1->4)-alpha-D-Glucosyl](n-1)-alpha-D-glucopyranoside + H2O <=> alpha,alpha-Trehalose + Maltodextrin (R11256, EC 3.2.1.141). Catalysed by maltooligosyltrehalose trehalohydrolase: Sthe_1090.

Further reactions:
* UDP-glucose => Amylose. UDP-glucose + Amylose <=> UDP + Amylose (R00292, EC 2.4.1.11). Catalysed by glycogen synthase: Sthe_1326.
* Starch => D-Glucose 1-phosphate. Starch + Orthophosphate <=> Amylose + D-Glucose 1-phosphate (R02111, EC 2.4.1.1). Catalysed by 4-alpha-glucanotransferase: Sthe_1074.
* D-Glucose => D-Glucose 6-phosphate. ATP + D-Glucose <=> ADP + D-Glucose 6-phosphate (R00299, EC 2.7.1.2). Catalysed by glucokinase: Sthe_0310, Sthe_1228.
* D-Glucose + ADP-glucose => alpha,alpha-Trehalose. ADP-glucose + D-Glucose <=> alpha,alpha-Trehalose + ADP (R08946, EC 2.4.1.245). Catalysed by trehalose synthase: Sthe_2106.
* D-Glucose + UDP-glucose => alpha,alpha-Trehalose. UDP-glucose + D-Glucose <=> alpha,alpha-Trehalose + UDP (R11306, EC 2.4.1.245). Catalysed by trehalose synthase: Sthe_2106.
* D-Glucose 6-phosphate <=> D-Fructose 6-phosphate (R00771, EC 5.3.1.9). Catalysed by transaldolase / glucose-6-phosphate isomerase: Sthe_2434.
* UDP-glucose + D-Glucose 6-phosphate => alpha,alpha'-Trehalose 6-phosphate. UDP-glucose + alpha-D-Glucose 6-phosphate <=> UDP + alpha,alpha'-Trehalose 6-phosphate (R02737, EC 2.4.1.15). Catalysed by trehalose 6-phosphate synthase: Sthe_1953.
* alpha,alpha'-Trehalose 6-phosphate => alpha,alpha-Trehalose. alpha,alpha'-Trehalose 6-phosphate + H2O <=> alpha,alpha-Trehalose + Orthophosphate (R02778, EC 3.1.3.12). Catalysed by trehalose 6-phosphate phosphatase: Sthe_1104.
* D-Glucose 1-phosphate + ADP-glucose => alpha-Maltose 1-phosphate. ADP-glucose + D-Glucose 1-phosphate <=> ADP + alpha-Maltose 1-phosphate (R11530, EC 2.4.1.342). Catalysed by alpha-maltose-1-phosphate synthase: Sthe_2594.
* alpha-Maltose 1-phosphate => Amylose. alpha-Maltose 1-phosphate + Amylose(n) <=> Orthophosphate + Amylose(n+2) (R09994, EC 2.4.99.16). Catalysed by starch synthase (maltosyl-transferring): Sthe_1093.
* Cellobiose => D-Glucose. Cellobiose + H2O <=> 2 D-Glucose (R00306, EC 3.2.1.21). Catalysed by beta-glucosidase: Sthe_0493.
* Cellodextrin => Cellobiose + D-Glucose. Cellodextrin + (n-2) H2O <=> (n-2) D-Glucose + Cellobiose (R02887, EC 3.2.1.21). Catalysed by beta-glucosidase: Sthe_0493.
* Starch <=> Dextrin + Maltose (R02112, EC 3.2.1.1). Catalysed by maltose alpha-D-glucosyltransferase / alpha-amylase: Sthe_1092.
* Maltose => D-Glucose. Maltose + H2O <=> 2 D-Glucose (R00028, EC 3.2.1.20). Catalysed by alpha-glucosidase: Sthe_2699.
* Maltose <=> alpha,alpha-Trehalose (R01557, EC 5.4.99.16). Catalysed by maltose alpha-D-glucosyltransferase / alpha-amylase: Sthe_1092.
* Maltose => D-Glucose + Amylose. Amylose + n D-Glucose <=> n Maltose (R05196, EC 2.4.1.25). Catalysed by 4-alpha-glucanotransferase: Sthe_1074.
* Maltodextrin => Maltose. Maltodextrin + H2O <=> Maltose (R11262, EC 3.2.1.1). Catalysed by maltose alpha-D-glucosyltransferase / alpha-amylase: Sthe_1092.
* Sucrose => D-Glucose + D-Fructose. Sucrose + H2O <=> D-Fructose + D-Glucose (R00801, EC 3.2.1.20). Catalysed by alpha-glucosidase: Sthe_2699.
* D-Fructose => D-Fructose 6-phosphate. ATP + D-Fructose <=> ADP + D-Fructose 6-phosphate (R00760, EC 2.7.1.4). Catalysed by fructokinase: Sthe_0733.
* beta-D-Glucoside => D-Glucose. beta-D-Glucoside + H2O <=> D-Glucose + ROH (R03527, EC 3.2.1.21). Catalysed by beta-glucosidase: Sthe_0493.

The pathway described above: Starch and sucrose metabolism - Sphaerobacter thermophilus
KEGG pathway sti00500
Class: Metabolism > Carbohydrate metabolism
